Histidine metabolism in Aestuariibacter aggregatus CGMCC 1 8995
Subsystem of EMBL GEMs Aestuariibacter aggregatus CGMCC 1 8995, a genome-scale metabolic model of Aestuariibacter aggregatus CGMCC 1 8995. It holds 14 reactions and 17 genes.
The model file names no subsystems; reactions are grouped by the subsystem or pathway that their identifiers have in BiGG, VMH, KEGG or MetaCyc, so a group may be only a fragment of its pathway.

reaction | equation | compartment | EC | gene rule | PMID
PRPPS: Phosphoribosylpyrophosphate synthetase | ATP + Alpha-D-Ribose 5-phosphate <-> AMP + H+ + 5-Phospho-alpha-D-ribose 1-diphosphate | cytosol | 2.7.6.1 | WP_073322356.1 | -
ATPPRT: ATP phosphoribosyltransferase | ATP + 5-Phospho-alpha-D-ribose 1-diphosphate -> Diphosphate + 1-(5-Phosphoribosyl)-ATP | cytosol | 2.4.2.17 | WP_073322693.1 | -
PRATPP: Phosphoribosyl-ATP pyrophosphatase | H2O + 1-(5-Phosphoribosyl)-ATP -> H+ + Diphosphate + 1-(5-Phosphoribosyl)-AMP | cytosol | 3.6.1.31 | WP_073322707.1 | -
PRAMPC: Phosphoribosyl-AMP cyclohydrolase | H2O + 1-(5-Phosphoribosyl)-AMP -> 1-(5-Phosphoribosyl)-5-[(5-phosphoribosylamino)methylideneamino]imidazole-4-carboxamide | cytosol | 3.5.4.19 | WP_073322707.1 | -
PRMICI: 1-(5-phosphoribosyl)-5-[(5-phosphoribosylamino)methylideneamino)imidazole-4-carboxamide isomerase | 1-(5-Phosphoribosyl)-5-[(5-phosphoribosylamino)methylideneamino]imidazole-4-carboxamide <-> 5-[(5-phospho-1-deoxyribulos-1-ylamino)methylideneamino]-1-(5-phosphoribosyl)imidazole-4-carboxamide | cytosol | 5.3.1.16 | WP_073322703.1 | -
IG3PS: Imidazole-glycerol-3-phosphate synthase | L-Glutamine + 5-[(5-phospho-1-deoxyribulos-1-ylamino)methylideneamino]-1-(5-phosphoribosyl)imidazole-4-carboxamide -> 5-Amino-1-(5-Phospho-D-ribosyl)imidazole-4-carboxamide + D-erythro-1-(Imidazol-4-yl)glycerol 3-phosphate + L-Glutamate + H+ | cytosol | 4.1.3.- | WP_073322701.1 and WP_073322705.1 | -
IGPDH: Imidazoleglycerol-phosphate dehydratase | D-erythro-1-(Imidazol-4-yl)glycerol 3-phosphate -> H2O + 3-(Imidazol-4-yl)-2-oxopropyl phosphate | cytosol | 4.2.1.19 | WP_073322699.1 | -
HSTPT: Histidinol-phosphate transaminase | L-Glutamate + 3-(Imidazol-4-yl)-2-oxopropyl phosphate -> 2-Oxoglutarate + L-Histidinol phosphate | cytosol | 2.6.1.9 | WP_073320262.1 or WP_073322697.1 or WP_073323835.1 | -
HISTP: Histidinol-phosphatase | H2O + L-Histidinol phosphate -> L-Histidinol + Phosphate | cytosol | 3.1.3.15 | WP_073322699.1 | -
HISTD: Histidinol dehydrogenase | H2O + L-Histidinol + 2 NAD+ -> 3 H+ + L-Histidine + 2 NADH | cytosol | 1.1.1.23 | WP_073322695.1 | -
HISDr: Histidase r | L-Histidine -> Ammonium + Urocanate | cytosol | 4.3.1.3 | WP_073319827.1 | -
URCN: Urocanase | H2O + Urocanate -> 4-Imidazolone-5-propanoate | cytosol | 4.2.1.49 | WP_073319830.1 | -
IZPN: Imidazolonepropionase | H2O + 4-Imidazolone-5-propanoate -> H+ + N-Formimidoyl-L-glutamate | cytosol | 3.5.2.7 | WP_073318270.1 or WP_073322392.1 or WP_073322591.1 | -
FGLU: Formimidoylglutamase | H+ + H2O + N-Formimidoyl-L-glutamate -> L-Glutamate + Formamide | cytosol | 3.5.3.8 | WP_073319836.1 | -

Genes: WP_073322693.1, WP_073319836.1, WP_073319827.1, WP_073322695.1, WP_073322699.1, WP_073320262.1, WP_073322697.1, WP_073323835.1, WP_073322701.1, WP_073322705.1, WP_073318270.1, WP_073322392.1, WP_073322591.1, WP_073322707.1, WP_073322703.1, WP_073322356.1, WP_073319830.1